Agmatine biosynthesis in Bacteroides faecichinchillae

Class: Amine and polyamine biosynthesis. Proteins placed by automatic annotation (unreviewed entries).

Sub-pathway: agmatine from L-arginine
Step 1 of 1: arginine decarboxylase (EC 4.1.1.19). Genes: speA (SAMN05444349_11347, A0A1M4ZQB3)
  L-arginine + H(+) = agmatine + CO2 [RHEA:17641]
